Phospholipid metabolism in Maioricimonas rarisocia

Class: Lipid metabolism. Proteins placed by automatic annotation (unreviewed entries).

Member: acyl phosphate:glycerol-3-phosphate acyltransferase (EC 2.3.1.275). Genes: plsY (Mal4_57270, A0A517ZFU6)
  an acyl phosphate + sn-glycerol 3-phosphate = a 1-acyl-sn-glycero-3-phosphate + phosphate [RHEA:34075]
Member: phosphate acyltransferase (EC 2.3.1.274). Genes: plsX (Mal4_22490, A0A517Z601)
  a fatty acyl-[ACP] + phosphate = an acyl phosphate + holo-[ACP] [RHEA:42292]
